Organism: Levilactobacillus brevis ATCC 367. Proteins placed by automatic annotation (unreviewed entries).

Sub-pathway: 5-amino-1-(5-phospho-D-ribosyl)imidazole-4-carboxamide from 5-amino-1-(5-phospho-D-ribosyl)imidazole-4-carboxylate
Step 2 of 2: adenylosuccinate lyase (EC 4.3.2.2). Genes: LVIS_0228 (Q03TS8)
  N(6)-(1,2-dicarboxyethyl)-AMP = fumarate + AMP [RHEA:16853]
  (2S)-2-[5-amino-1-(5-phospho-beta-D-ribosyl)imidazole-4-carboxamido]succinate = 5-amino-1-(5-phospho-beta-D-ribosyl)imidazole-4-carboxamide + fumarate [RHEA:23920]

Pathway: IMP biosynthesis via de novo pathway (purine metabolism) in Levilactobacillus brevis ATCC 367.
